Organism: Aegilops tauschii
Source: MapMan bin assignment (PLAZA 5.0)

Genes assigned to this bin (1):
- AET3Gv20359800

MapMan bin: Chromatin organisation > DNA methylation > RNA-directed DNA methylation (RdDM) pathway > DNA methylation accessory complex (DDR) > component DMS3
Identifier: 12.5.1.14.2
Parent bin: Chromatin organisation > DNA methylation > RNA-directed DNA methylation (RdDM) pathway > DNA methylation accessory complex (DDR)
